DNA replication in Helicobacter muridarum

Class: Genetic information processing. Proteins placed by automatic annotation (unreviewed entries).

Member: ribonucleoside-diphosphate reductase (EC 1.17.4.1). Genes: nrdF (NCTC12714_01445, A0A377PW34), nrdA (NCTC12714_01260, A0A377PXY3)
  a 2'-deoxyribonucleoside 5'-diphosphate + [thioredoxin]-disulfide + H2O = a ribonucleoside 5'-diphosphate + [thioredoxin]-dithiol [RHEA:23252]
